Pyrimidine metabolism - Rhodococcus antarcticus
KEGG pathway rant00240
Organism: Rhodococcus antarcticus (Prokaryotes > Bacteria > Actinomycetota > Rhodococcus)
Genes are placed on KEGG's reference pathway by orthology. The organism may not use every step.
Class: Metabolism > Nucleotide metabolism

Pyrimidine ribonucleotide biosynthesis, UMP => UDP/UTP,CDP/CTP (module M00052, complete in this genome):
Step 1: UMP <=> UDP. ATP + UMP <=> ADP + UDP (R00158, EC 2.7.4.22). Catalysed by uridylate kinase: pyrH (RHODO2019_04590).
Step 2: UDP <=> UTP. ATP + UDP <=> ADP + UTP (R00156, EC 2.7.4.6). Catalysed by nucleoside-diphosphate kinase: ndk (RHODO2019_11415).
Step 3: UTP => CTP. ATP + UTP + Ammonia <=> ADP + Orthophosphate + CTP (R00571, EC 6.3.4.2). Catalysed by CTP synthase: RHODO2019_08820. Alternatively: ATP + UTP + L-Glutamine + H2O <=> ADP + Orthophosphate + CTP + L-Glutamate (R00573, EC 6.3.4.2). Catalysed by CTP synthase: RHODO2019_08820.
Step 4: CTP <=> CDP. ATP + CDP <=> ADP + CTP (R00570, EC 2.7.4.6). Catalysed by nucleoside-diphosphate kinase: ndk.

Pyrimidine deoxyribonucleotide biosynthesis, UDP => dTTP (module M00938, partly present):
Step 1: UDP => dUDP. dUDP + Thioredoxin disulfide + H2O <=> Thioredoxin + UDP (R02018, EC 1.17.4.1). Catalysed by ribonucleoside-diphosphate reductase alpha chain: RHODO2019_05360.
Step 2: dUDP <=> dUTP. ATP + dUDP <=> ADP + dUTP (R02331, EC 2.7.4.6). Catalysed by nucleoside-diphosphate kinase: ndk.
Step 3: dUTP => dUMP. dUTP + H2O <=> dUMP + Diphosphate (R02100, EC 3.6.1.23). Catalysed by dUTP diphosphatase: dut (RHODO2019_05575).
Step 4: dUMP => dTMP. dUMP + 5,10-Methylenetetrahydrofolate <=> Dihydrofolate + dTMP (R02101, EC 2.1.1.45). Catalysed by thymidylate synthase: RHODO2019_05145. Alternatively: 5,10-Methylenetetrahydrofolate + dUMP + NADPH + H+ <=> Tetrahydrofolate + dTMP + NADP+ (R06613, EC 2.1.1.148). Catalysed by thymidylate synthase (FAD): thyX (RHODO2019_05140).
Step 5: dTMP => dTDP. ATP + dTMP <=> ADP + dTDP (R02094, EC 2.7.4.9). Catalysed by dTMP kinase: RHODO2019_03560.
Step 6: dTDP <=> dTTP. ATP + dTDP <=> ADP + dTTP (R02093, EC 2.7.4.6). Catalysed by nucleoside-diphosphate kinase: ndk.

De novo pyrimidine biosynthesis, glutamine (+ PRPP) => UMP (module M00051, partly present):
Step 1: L-Glutamine => Carbamoyl phosphate. 2 ATP + L-Glutamine + HCO3- + H2O <=> 2 ADP + Orthophosphate + L-Glutamate + Carbamoyl phosphate (R00575, EC 6.3.5.5). Catalysed by carbamoyl-phosphate synthase large subunit: carB (RHODO2019_06935); carbamoyl-phosphate synthase small subunit: carA (RHODO2019_06930).
Step 2: Carbamoyl phosphate => N-Carbamoyl-L-aspartate. Carbamoyl phosphate + L-Aspartate <=> Orthophosphate + N-Carbamoyl-L-aspartate (R01397, EC 2.1.3.2). Catalysed by aspartate carbamoyltransferase catalytic subunit: RHODO2019_06915.
Step 3: N-Carbamoyl-L-aspartate <=> (S)-Dihydroorotate. (S)-Dihydroorotate + H2O <=> N-Carbamoyl-L-aspartate (R01993, EC 3.5.2.3). Catalysed by dihydroorotase: RHODO2019_06920.
Step 4: (S)-Dihydroorotate <=> Orotate. (S)-Dihydroorotate + Quinone <=> Orotate + Hydroquinone (R01868, EC 1.3.5.2). Catalysed by dihydroorotate dehydrogenase: RHODO2019_07705.
Step 5: Orotate + 5-Phospho-alpha-D-ribose 1-diphosphate <=> Orotidine 5'-phosphate. Orotidine 5'-phosphate + Diphosphate <=> Orotate + 5-Phospho-alpha-D-ribose 1-diphosphate (R01870, EC 2.4.2.10). Catalysed by orotate phosphoribosyltransferase: pyrE (RHODO2019_00460).
Step 6: Orotidine 5'-phosphate => UMP. Orotidine 5'-phosphate <=> UMP + CO2 (R00965, EC 4.1.1.23). Catalysed by orotidine-5'-phosphate decarboxylase: pyrF (RHODO2019_06940).

Deoxyribonucleotide biosynthesis, ADP/GDP/CDP/UDP => dATP/dGTP/dCTP/dUTP (module M00053, partly present):
Step 1: ADP => dADP. dADP + Thioredoxin disulfide + H2O <=> Thioredoxin + ADP (R02017, EC 1.17.4.1). Catalysed by ribonucleoside-diphosphate reductase alpha chain: RHODO2019_05360.
Step 2: dADP => dATP. ATP + dADP <=> ADP + dATP (R01137, EC 2.7.4.6). Catalysed by nucleoside-diphosphate kinase: ndk.
Step 3: New starting compound: GDP => dGDP. dGDP + Thioredoxin disulfide + H2O <=> GDP + Thioredoxin (R02019, EC 1.17.4.1). Catalysed by ribonucleoside-diphosphate reductase alpha chain: RHODO2019_05360.
Step 4: dGDP => dGTP. ATP + dGDP <=> ADP + dGTP (R01857, EC 2.7.4.6). Catalysed by nucleoside-diphosphate kinase: ndk.
Step 5: New starting compound: CDP => dCDP. dCDP + Thioredoxin disulfide + H2O <=> Thioredoxin + CDP (R02024, EC 1.17.4.1). Catalysed by ribonucleoside-diphosphate reductase alpha chain: RHODO2019_05360.
Step 6: dCDP <=> dCTP. ATP + dCDP <=> ADP + dCTP (R02326, EC 2.7.4.6). Catalysed by nucleoside-diphosphate kinase: ndk.
Step 7: New starting compound: UDP => dUDP. Reaction R02018 (RHODO2019_05360), as in step 1 of module M00938.
Step 8: dUDP <=> dUTP. Reaction R02331 (ndk), as in step 2 of module M00938.

Further reactions:
- (Z)-3-Ureidoacrylate peracid => (Z)-3-Peroxyaminoacrylate. (Z)-3-Ureidoacrylate peracid + H2O <=> (Z)-3-Peroxyaminoacrylate + Carbamate (R09947, EC 3.5.1.110). Catalysed by ureidoacrylate peracid hydrolase: RHODO2019_18175.
- Uracil => UMP. UMP + Diphosphate <=> Uracil + 5-Phospho-alpha-D-ribose 1-diphosphate (R00966, EC 2.4.2.9). Catalysed by uracil phosphoribosyltransferase: upp (RHODO2019_02860); pyrimidine operon attenuation protein / uracil phosphoribosyltransferase: pyrR (RHODO2019_06910).
- UMP => Uridine. UMP + H2O <=> Uridine + Orthophosphate (R00963, EC 3.1.3.5). Catalysed by 5'-nucleotidase: RHODO2019_14160.
- Uracil <=> Pseudouridine 5'-phosphate. Uracil + D-Ribose 5-phosphate <=> Pseudouridine 5'-phosphate + H2O (R01055, EC 4.2.1.70). Catalysed by pseudouridylate synthase: RHODO2019_05510.
- dUMP => dUDP. ATP + dUMP <=> ADP + dUDP (R02098, EC 2.7.4.9). Catalysed by dTMP kinase: RHODO2019_03560.
- dUMP => Deoxyuridine. dUMP + H2O <=> Deoxyuridine + Orthophosphate (R02102, EC 3.1.3.5). Catalysed by 5'-nucleotidase: RHODO2019_14160.
- Deoxyuridine => dUMP. ATP + Deoxyuridine <=> ADP + dUMP (R02099, EC 2.7.1.21). Catalysed by thymidine kinase: RHODO2019_08025.
- Deoxyuridine <=> Uracil. Deoxyuridine + Orthophosphate <=> Uracil + 2-Deoxy-D-ribose 1-phosphate (R02484, EC 2.4.2.4). Catalysed by thymidine phosphorylase: RHODO2019_02825.
- dTMP => Thymidine. dTMP + H2O <=> Thymidine + Orthophosphate (R01569, EC 3.1.3.5). Catalysed by 5'-nucleotidase: RHODO2019_14160.
- Thymidine => dTMP. ATP + Thymidine <=> ADP + dTMP (R01567, EC 2.7.1.21). Catalysed by thymidine kinase: RHODO2019_08025.
- Thymidine <=> Thymine + 2-Deoxy-D-ribose 1-phosphate. Thymidine + Orthophosphate <=> Thymine + 2-Deoxy-D-ribose 1-phosphate (R01570, EC 2.4.2.4). Catalysed by thymidine phosphorylase: RHODO2019_02825.
- dTTP => dTMP. dTTP + H2O <=> dTMP + Diphosphate (R11323, EC 3.6.1.-). Catalysed by nucleoside triphosphate pyrophosphatase: RHODO2019_03270.
- Ureidoacrylate => Aminoacrylate + Carbamate. Ureidoacrylate + H2O <=> Aminoacrylate + Carbamate (R09980, EC 3.5.1.110). Catalysed by ureidoacrylate peracid hydrolase: RHODO2019_18175.
- UTP => UMP. UTP + H2O <=> UMP + Diphosphate (R00662, EC 3.6.1.-). Catalysed by nucleoside triphosphate pyrophosphatase: RHODO2019_03270.
- CTP => CMP. CTP + H2O <=> CMP + Diphosphate (R00515, EC 3.6.1.-). Catalysed by nucleoside triphosphate pyrophosphatase: RHODO2019_03270.
- CMP => Cytidine. CMP + H2O <=> Cytidine + Orthophosphate (R00511, EC 3.1.3.5). Catalysed by 5'-nucleotidase: RHODO2019_14160.
- CMP <=> CDP. ATP + CMP <=> ADP + CDP (R00512, EC 2.7.4.25). Catalysed by CMP/dCMP kinase: cmk (RHODO2019_08785).
- dCMP => Deoxycytidine. dCMP + H2O <=> Deoxycytidine + Orthophosphate (R01664, EC 3.1.3.5). Catalysed by 5'-nucleotidase: RHODO2019_14160.
- dCMP <=> dCDP. ATP + dCMP <=> ADP + dCDP (R01665, EC 2.7.4.25). Catalysed by CMP/dCMP kinase: cmk.
- 2'-Deoxy-5-hydroxymethylcytidine-5'-diphosphate => 2'-Deoxy-5-hydroxymethylcytidine-5'-triphosphate. 2'-Deoxy-5-hydroxymethylcytidine-5'-diphosphate + ATP <=> 2'-Deoxy-5-hydroxymethylcytidine-5'-triphosphate + ADP (R00139, EC 2.7.4.6). Catalysed by nucleoside-diphosphate kinase: ndk.
- Deoxycytidine => Deoxyuridine. Deoxycytidine + H2O <=> Deoxyuridine + Ammonia (R02485, EC 3.5.4.5). Catalysed by cytidine deaminase: RHODO2019_02820.
- dCTP => dUTP. dCTP + H2O <=> dUTP + Ammonia (R02325, EC 3.5.4.13). Catalysed by dCTP deaminase: dcd (RHODO2019_17900).
- Cytidine => Uridine. Cytidine + H2O <=> Uridine + Ammonia (R01878, EC 3.5.4.5). Catalysed by cytidine deaminase: RHODO2019_02820.

Modules complete in this genome:
- Pyrimidine ribonucleotide biosynthesis, UMP => UDP/UTP,CDP/CTP (M00052)
